Organism: Vibrio xiamenensis. Proteins placed by automatic annotation (unreviewed entries).

Member: cysteine desulfurase (EC 2.8.1.7). Genes: iscS (SAMN04488136_15610, A0A1G8HMB0)
  (sulfur carrier)-H + L-cysteine = (sulfur carrier)-SH + L-alanine [RHEA:43892]

Pathway: iron-sulfur cluster biosynthesis (cofactor biosynthesis) in Vibrio xiamenensis.
